A KEGG organism pathway
Organism: Pantoea piersonii (Prokaryotes > Bacteria > Enterobacteria > Pantoea)
Projected from a reference pathway through KEGG orthologs, so not all of it need apply to this organism.

Reaction sequence 1
1. L-Glutamate => N-Acetyl-L-glutamate. Acetyl-CoA + L-Glutamate <=> CoA + N-Acetyl-L-glutamate (R00259, EC 2.3.1.1). Catalysed by amino-acid N-acetyltransferase: argA (N5580_14360).
2. N-Acetyl-L-glutamate => N-Acetyl-L-glutamate 5-phosphate. ATP + N-Acetyl-L-glutamate <=> ADP + N-Acetyl-L-glutamate 5-phosphate (R02649, EC 2.7.2.8). Catalysed by acetylglutamate kinase: argB (N5580_00315).
3. N-Acetyl-L-glutamate 5-phosphate => N-Acetyl-L-glutamate 5-semialdehyde. N-Acetyl-L-glutamate 5-semialdehyde + Orthophosphate + NADP+ <=> N-Acetyl-L-glutamate 5-phosphate + NADPH + H+ (R03443, EC 1.2.1.38). Catalysed by N-acetyl-gamma-glutamyl-phosphate reductase: argC (N5580_00310).
4. N-Acetyl-L-glutamate 5-semialdehyde => N-Acetylornithine. N-Acetylornithine + 2-Oxoglutarate <=> N-Acetyl-L-glutamate 5-semialdehyde + L-Glutamate (R02283, EC 2.6.1.11). Catalysed by acetylornithine/N-succinyldiaminopimelate aminotransferase: N5580_01310.
5. N-Acetylornithine => L-Ornithine. N-Acetylornithine + H2O <=> Acetate + L-Ornithine (R00669, EC 3.5.1.16). Catalysed by acetylornithine deacetylase: argE (N5580_00305).

Reaction sequence 2
1. Carbamoyl phosphate + L-Ornithine => L-Citrulline. Carbamoyl phosphate + L-Ornithine <=> Orthophosphate + L-Citrulline (R01398, EC 2.1.3.3). Catalysed by ornithine carbamoyltransferase: argF (N5580_15960).
2. L-Citrulline + L-Aspartate => N-(L-Arginino)succinate. ATP + L-Citrulline + L-Aspartate <=> AMP + Diphosphate + N-(L-Arginino)succinate (R01954, EC 6.3.4.5). Catalysed by argininosuccinate synthase: N5580_00320.
3. N-(L-Arginino)succinate => L-Arginine + Fumarate. N-(L-Arginino)succinate <=> Fumarate + L-Arginine (R01086, EC 4.3.2.1). Catalysed by argininosuccinate lyase: argH (N5580_00325).

Reaction sequence 3 (genes listed for only part of it)
1. Ammonia => L-Glutamine. ATP + L-Glutamate + Ammonia <=> ADP + Orthophosphate + L-Glutamine (R00253, EC 6.3.1.2). Catalysed by glutamine synthetase: glnA (N5580_18085).
2. L-Glutamine => Carbamoyl phosphate. 2 ATP + L-Glutamine + HCO3- + H2O <=> 2 ADP + Orthophosphate + L-Glutamate + Carbamoyl phosphate (R00575, EC 6.3.5.5). Catalysed by carbamoyl-phosphate synthase large subunit: carB (N5580_15405); carbamoyl-phosphate synthase small subunit: carA (N5580_15410).
3. Carbamoyl phosphate => L-Citrulline. Reaction R01398 (argF), as in step 1 of reaction sequence 2.
4. L-Citrulline => N-(L-Arginino)succinate. Reaction R01954 (N5580_00320), as in step 2 of reaction sequence 2.
5. N-(L-Arginino)succinate => L-Arginine. Reaction R01086 (argH), as in step 3 of reaction sequence 2.
6. L-Arginine => CO2 + Ammonia. Reaction R13308. No gene is listed for this step.

Further reactions
* N-Acetyl-L-citrulline => L-Citrulline. N-Acetyl-L-citrulline + H2O <=> Acetate + L-Citrulline (R09107, EC 3.5.1.16). Catalysed by acetylornithine deacetylase: argE.
* L-Glutamate <=> Ammonia. L-Glutamate + NAD+ + H2O <=> 2-Oxoglutarate + Ammonia + NADH + H+ (R00243, EC 1.4.1.3). Catalysed by glutamate dehydrogenase (NAD(P)+): N5580_19280, N5580_21280.
* L-Glutamate <=> Ammonia. L-Glutamate + NADP+ + H2O <=> 2-Oxoglutarate + Ammonia + NADPH + H+ (R00248, EC 1.4.1.3). Catalysed by glutamate dehydrogenase (NAD(P)+): N5580_19280, N5580_21280.
* L-Glutamine => Ammonia. L-Glutamine + H2O <=> L-Glutamate + Ammonia (R00256, EC 3.5.1.2, 6.3.5.5). Catalysed by glutaminase: glsB (N5580_20435); carbamoyl-phosphate synthase large subunit: carB; carbamoyl-phosphate synthase small subunit: carA.
* Urea <=> Urea-1-carboxylate. ATP + Urea + HCO3- <=> ADP + Orthophosphate + Urea-1-carboxylate (R00774, EC 6.3.4.6). Catalysed by urea/guanidine carboxylase: uca (N5580_19745).
* Urea-1-carboxylate => CO2. Urea-1-carboxylate + H2O <=> 2 CO2 + 2 Ammonia (R00005, EC 3.5.1.54). Catalysed by allophanate hydrolase: atzF (N5580_19750).
* 2-Oxoglutarate => L-Glutamate. L-Alanine + 2-Oxoglutarate <=> Pyruvate + L-Glutamate (R00258, EC 2.6.1.2). Catalysed by alanine-synthesizing transaminase: N5580_05445.
* 2-Oxoglutarate => L-Glutamate. L-Aspartate + 2-Oxoglutarate <=> Oxaloacetate + L-Glutamate (R00355, EC 2.6.1.1). Catalysed by aspartate aminotransferase: N5580_11460.

Compounds on the reference map, across all species
CO2; Ammonia; L-Glutamate; 2-Oxoglutarate; L-Aspartate; L-Arginine; L-Glutamine; L-Ornithine; Urea; Fumarate; Carbamoyl phosphate; L-Citrulline; N-Acetylornithine; N-Acetyl-L-glutamate; Urea-1-carboxylate; N-Acetyl-L-glutamate 5-semialdehyde; N-(L-Arginino)succinate; N-Acetyl-L-glutamate 5-phosphate; N-Acetyl-L-citrulline; LysW-L-glutamate; LysW-L-glutamyl 5-phosphate; LysW-L-glutamate 5-semialdehyde; LysW-L-ornithine

This pathway is Arginine biosynthesis - Pantoea piersonii.
KEGG pathway kpie00220
Class: Metabolism > Amino acid metabolism

Modules complete in this genome
* Ornithine biosynthesis, glutamate => ornithine (M00028)
* Arginine biosynthesis, ornithine => arginine (M00844)

Related pathways
* Citrate cycle (TCA cycle); Pyrimidine metabolism; Alanine, aspartate and glutamate metabolism; Arginine and proline metabolism; D-Amino acid metabolism; Nitrogen metabolism
